Organism: Streptococcus acidominimus. Proteins placed by automatic annotation (unreviewed entries).

Member: tRNA (guanine(46)-N(7))-methyltransferase (EC 2.1.1.33). Genes: trmB (BU200_03050, A0A1Q8EEN3)
  guanosine(46) in tRNA + S-adenosyl-L-methionine = N(7)-methylguanosine(46) in tRNA + S-adenosyl-L-homocysteine [RHEA:42708]

Pathway: N(7)-methylguanine-tRNA biosynthesis (trna modification) in Streptococcus acidominimus.
